Riboflavin biosynthesis in Terrilactibacillus tamarindi

Class: Cofactor biosynthesis. Proteins placed by automatic annotation (unreviewed entries).

Sub-pathway: 2-hydroxy-3-oxobutyl phosphate from D-ribulose 5-phosphate
Step 1 of 1: 3,4-dihydroxy-2-butanone-4-phosphate synthase (EC 4.1.99.12); GTP cyclohydrolase II (EC 3.5.4.25). Genes: ribBA (GMB86_08740, A0A6N8CPN4)
  D-ribulose 5-phosphate = (2S)-2-hydroxy-3-oxobutyl phosphate + formate + H(+) [RHEA:18457]
  GTP + 4 H2O = 2,5-diamino-6-hydroxy-4-(5-phosphoribosylamino)-pyrimidine + formate + 2 phosphate + 3 H(+) [RHEA:23704]

Sub-pathway: 5-amino-6-(D-ribitylamino)uracil from GTP
Step 2 of 4: diaminohydroxyphosphoribosylaminopyrimidine deaminase (EC 3.5.4.26); 5-amino-6-(5-phosphoribosylamino)uracil reductase (EC 1.1.1.193). Genes: ribD (GMB86_08730, A0A6N8CQY7)
  2,5-diamino-6-hydroxy-4-(5-phosphoribosylamino)-pyrimidine + H2O + H(+) = 5-amino-6-(5-phospho-D-ribosylamino)uracil + NH4(+) [RHEA:21868]
  5-amino-6-(5-phospho-D-ribitylamino)uracil + NADP(+) = 5-amino-6-(5-phospho-D-ribosylamino)uracil + NADPH + H(+) [RHEA:17845]

Sub-pathway: riboflavin from 2-hydroxy-3-oxobutyl phosphate and 5-amino-6-(D-ribitylamino)uracil
Step 1 of 2: 6,7-dimethyl-8-ribityllumazine synthase (EC 2.5.1.78). Genes: ribH (GMB86_08745, A0A6N8CSQ8)
  (2S)-2-hydroxy-3-oxobutyl phosphate + 5-amino-6-(D-ribitylamino)uracil = 6,7-dimethyl-8-(1-D-ribityl)lumazine + phosphate + 2 H2O + H(+) [RHEA:26152]
